# Aminoacyl-tRNA biosynthesis - Salmonella enterica subsp. enterica serovar Enteritidis EC20090193
KEGG pathway seno00970
Organism: Salmonella enterica subsp. enterica serovar Enteritidis EC20090193 (Prokaryotes > Bacteria > Enterobacteria > Salmonella)
Derived from the reference map by orthology, which does not show that the pathway is active here.
Class: Genetic Information Processing > Translation

[Reactions]
- L-Tyrosine => L-Tyrosyl-tRNA(Tyr). ATP + L-Tyrosine + tRNA(Tyr) <=> AMP + Diphosphate + L-Tyrosyl-tRNA(Tyr) (R02918, EC 6.1.1.1). Catalysed by tyrosyl-tRNA synthetase: AU37_08275.
- L-Alanine => L-Alanyl-tRNA. ATP + L-Alanine + tRNA(Ala) <=> AMP + Diphosphate + L-Alanyl-tRNA (R03038, EC 6.1.1.7). Catalysed by alanyl-tRNA synthetase: AU37_13565.
- L-Arginine => L-Arginyl-tRNA(Arg). ATP + L-Arginine + tRNA(Arg) <=> AMP + Diphosphate + L-Arginyl-tRNA(Arg) (R03646, EC 6.1.1.19). Catalysed by arginyl-tRNA synthetase: AU37_05655.
- L-Asparagine => L-Asparaginyl-tRNA(Asn). ATP + L-Asparagine + tRNA(Asn) <=> AMP + Diphosphate + L-Asparaginyl-tRNA(Asn) (R03648, EC 6.1.1.22). Catalysed by asparaginyl-tRNA synthetase: AU37_04675.
- L-Cysteine => L-Cysteinyl-tRNA(Cys). ATP + L-Cysteine + tRNA(Cys) <=> AMP + Diphosphate + L-Cysteinyl-tRNA(Cys) (R03650, EC 6.1.1.16). Catalysed by cysteinyl-tRNA synthetase: cysS (AU37_02635).
- L-Glutamine => Glutaminyl-tRNA. ATP + L-Glutamine + tRNA(Gln) <=> AMP + Diphosphate + Glutaminyl-tRNA (R03652, EC 6.1.1.18). Catalysed by glutaminyl-tRNA synthetase: AU37_03345.
- Glycine => Glycyl-tRNA(Gly). ATP + Glycine + tRNA(Gly) <=> AMP + Diphosphate + Glycyl-tRNA(Gly) (R03654, EC 6.1.1.14). Catalysed by glycyl-tRNA synthetase alpha chain: AU37_17955; glycyl-tRNA synthetase beta chain: glyS (AU37_17950).
- L-Histidine => L-Histidyl-tRNA(His). ATP + L-Histidine + tRNA(His) <=> AMP + Diphosphate + L-Histidyl-tRNA(His) (R03655, EC 6.1.1.21). Catalysed by histidyl-tRNA synthetase: hisS (AU37_12690).
- L-Isoleucine => L-Isoleucyl-tRNA(Ile). ATP + L-Isoleucine + tRNA(Ile) <=> AMP + Diphosphate + L-Isoleucyl-tRNA(Ile) (R03656, EC 6.1.1.5). Catalysed by isoleucyl-tRNA synthetase: ileS (AU37_00225).
- L-Leucine => L-Leucyl-tRNA. ATP + L-Leucine + tRNA(Leu) <=> AMP + Diphosphate + L-Leucyl-tRNA (R03657, EC 6.1.1.4). Catalysed by leucyl-tRNA synthetase: leuS (AU37_03155).
- L-Lysine => L-Lysyl-tRNA. ATP + L-Lysine + tRNA(Lys) <=> AMP + Diphosphate + L-Lysyl-tRNA (R03658, EC 6.1.1.6). Catalysed by lysyl-tRNA synthetase, class II: lysS (AU37_14660).
- L-Methionine => L-Methionyl-tRNA. ATP + L-Methionine + tRNA(Met) <=> AMP + Diphosphate + L-Methionyl-tRNA (R03659, EC 6.1.1.10). Catalysed by methionyl-tRNA synthetase: metG (AU37_10865).
- L-Methionyl-tRNA + 10-Formyltetrahydrofolate <=> Tetrahydrofolate + N-Formylmethionyl-tRNA (R03940, EC 2.1.2.9). Catalysed by methionyl-tRNA formyltransferase: fmt (AU37_16710).
- L-Phenylalanine => L-Phenylalanyl-tRNA(Phe). ATP + L-Phenylalanine + tRNA(Phe) <=> AMP + Diphosphate + L-Phenylalanyl-tRNA(Phe) (R03660, EC 6.1.1.20). Catalysed by phenylalanyl-tRNA synthetase alpha chain: AU37_08845; phenylalanyl-tRNA synthetase beta chain: pheT (AU37_08840).
- L-Proline => L-Prolyl-tRNA(Pro). ATP + L-Proline + tRNA(Pro) <=> AMP + Diphosphate + L-Prolyl-tRNA(Pro) (R03661, EC 6.1.1.15). Catalysed by prolyl-tRNA synthetase: AU37_01235.
- L-Serine => L-Seryl-tRNA(Ser). ATP + L-Serine + tRNA(Ser) <=> AMP + Diphosphate + L-Seryl-tRNA(Ser) (R03662, EC 6.1.1.11). Catalysed by seryl-tRNA synthetase: AU37_04490.
- L-Threonine => L-Threonyl-tRNA(Thr). ATP + L-Threonine + tRNA(Thr) <=> AMP + Diphosphate + L-Threonyl-tRNA(Thr) (R03663, EC 6.1.1.3). Catalysed by threonyl-tRNA synthetase: thrS (AU37_08865).
- L-Tryptophan => L-Tryptophanyl-tRNA(Trp). ATP + L-Tryptophan + tRNA(Trp) <=> AMP + Diphosphate + L-Tryptophanyl-tRNA(Trp) (R03664, EC 6.1.1.2). Catalysed by tryptophanyl-tRNA synthetase: AU37_17065, AU37_22035.
- L-Valine => L-Valyl-tRNA(Val). ATP + L-Valine + tRNA(Val) <=> AMP + Diphosphate + L-Valyl-tRNA(Val) (R03665, EC 6.1.1.9). Catalysed by valyl-tRNA synthetase: AU37_21825.
- L-Aspartate => L-Aspartyl-tRNA(Asp). tRNA(Asp) + L-Aspartate + ATP <=> L-Aspartyl-tRNA(Asp) + Diphosphate + AMP (R05577, EC 6.1.1.12). Catalysed by aspartyl-tRNA synthetase: AU37_05695.
- L-Glutamate => L-Glutamyl-tRNA(Glu). tRNA(Glu) + L-Glutamate + ATP <=> L-Glutamyl-tRNA(Glu) + Diphosphate + AMP (R05578, EC 6.1.1.17). Catalysed by glutamyl-tRNA synthetase: gltX (AU37_12160).
- L-Serine => L-Seryl-tRNA(Sec). ATP + L-Serine + tRNA(Sec) <=> AMP + Diphosphate + L-Seryl-tRNA(Sec) (R08218, EC 6.1.1.11). Catalysed by seryl-tRNA synthetase: AU37_04490.
- L-Seryl-tRNA(Sec) => L-Selenocysteinyl-tRNA(Sec). L-Seryl-tRNA(Sec) + Selenophosphoric acid <=> L-Selenocysteinyl-tRNA(Sec) + Orthophosphate (R08219, EC 2.9.1.1). Catalysed by L-seryl-tRNA(Ser) seleniumtransferase: AU37_18095, AU37_21675.

[Other genes on the map]
- AU37_01280: tRNA-Ala [K14218]
- AU37_12145: tRNA-Ala [K14218]
- AU37_19555: tRNA-Ala [K14218]
- AU37_20315: tRNA-Ala [K14218]
- AU37_23725: tRNA-Ala [K14218]
- AU37_02710: tRNA-Arg [K14219]
- AU37_09275: tRNA-Arg [K14219]
- AU37_09350: tRNA-Arg [K14219]
- AU37_12035: tRNA-Arg [K14219]
- AU37_13535: tRNA-Arg [K14219]
- AU37_13540: tRNA-Arg [K14219]
- AU37_13545: tRNA-Arg [K14219]
- AU37_19275: tRNA-Arg [K14219]
- AU37_09940: tRNA-Asn [K14220]
- AU37_09955: tRNA-Asn [K14220]
- AU37_10155: tRNA-Asn [K14220]
- AU37_10165: tRNA-Asn [K14220]
- AU37_01295: tRNA-Asp [K14221]
- AU37_01350: tRNA-Asp [K14221]
- AU37_19105: tRNA-Asp [K14221]
- AU37_05495: tRNA-Cys [K14222]
- AU37_03280: tRNA-Gln [K14223]
- AU37_03285: tRNA-Gln [K14223]
- AU37_03295: tRNA-Gln [K14223]
- AU37_03300: tRNA-Gln [K14223]
- AU37_13100: tRNA-Glu [K14224]
- AU37_16655: tRNA-Glu [K14224]
- AU37_20525: tRNA-Glu [K14224]
- AU37_23900: tRNA-Glu [K14224]
- AU37_05490: tRNA-Gly [K14225]
- AU37_14645: tRNA-Gly [K14225]
- AU37_20355: tRNA-Gly [K14225]
- AU37_21300: tRNA-Gly [K14225]
- AU37_21305: tRNA-Gly [K14225]
- AU37_21310: tRNA-Gly [K14225]
- AU37_19280: tRNA-His [K14226]
- AU37_01275: tRNA-Ile [K14227]
- AU37_19550: tRNA-Ile [K14227]
- AU37_20310: tRNA-Ile [K14227]
- AU37_03305: tRNA-Leu [K14228]
- AU37_05500: tRNA-Leu [K14228]
- AU37_16120: tRNA-Leu [K14228]
- AU37_19285: tRNA-Leu [K14228]
- AU37_21880: tRNA-Leu [K14228]
- AU37_22285: tRNA-Leu [K14228]
- AU37_22290: tRNA-Leu [K14228]
- AU37_22295: tRNA-Leu [K14228]
- AU37_03615: tRNA-Lys [K14229]
- AU37_03625: tRNA-Lys [K14229]
- AU37_03630: tRNA-Lys [K14229]
- AU37_03635: tRNA-Lys [K14229]
- AU37_12180: tRNA-Lys [K14229]
- AU37_03290: tRNA-Met [K14230]
- AU37_03310: tRNA-Met [K14230]
- AU37_14395: tRNA-Met [K14230]
- AU37_14400: tRNA-Met [K14230]
- AU37_15555: tRNA-Met [K14230]
- AU37_16105: tRNA-Met [K14230]
- AU37_15050: tRNA-Phe [K14231]
- AU37_21145: tRNA-Phe [K14231]
- AU37_11240: tRNA-Pro [K14232]
- AU37_17840: tRNA-Pro [K14232]
- AU37_19290: tRNA-Pro [K14232]
- AU37_04425: tRNA-Ser [K14233]
- AU37_04900: tRNA-Ser [K14233]
- AU37_09905: tRNA-Ser [K14233]
- AU37_09930: tRNA-Ser [K14233]
- AU37_13555: tRNA-Ser [K14233]
- AU37_01550: tRNA-Thr [K14234]
- AU37_16640: tRNA-Thr [K14234]
- AU37_20345: tRNA-Thr [K14234]
- AU37_20360: tRNA-Thr [K14234]
- AU37_19110: tRNA-Trp [K14235]
- AU37_06565: tRNA-OTHER [K14236]
- AU37_06570: tRNA-Tyr [K14236]
- AU37_20350: tRNA-Tyr [K14236]
- AU37_03620: tRNA-Val [K14237]
- AU37_08405: tRNA-Val [K14237]
- AU37_08410: tRNA-Val [K14237]
- AU37_12165: tRNA-Val [K14237]
- AU37_12170: tRNA-Val [K14237]
- AU37_12175: tRNA-Val [K14237]
- AU37_18430: tRNA-Sec [K14238]
